Arginine and proline metabolism - Actinoalloteichus hymeniacidonis
KEGG pathway ahm00330
Organism: Actinoalloteichus hymeniacidonis (Prokaryotes > Bacteria > Actinomycetota > Actinoalloteichus)
The steps and any description are KEGG's general ones. This genome's genes are matched to them by orthology.
Class: Metabolism > Amino acid metabolism

[Proline metabolism (module M00972, complete in this genome)]
Step 1: L-Ornithine <=> L-Glutamate 5-semialdehyde. L-Ornithine + 2-Oxoglutarate <=> L-Glutamate 5-semialdehyde + L-Glutamate (R00667, EC 2.6.1.13). Catalysed by ornithine--oxo-acid transaminase: TL08_20450.
Step 2: L-Glutamate 5-semialdehyde <=> (S)-1-Pyrroline-5-carboxylate. L-Glutamate 5-semialdehyde <=> (S)-1-Pyrroline-5-carboxylate + H2O (R03314). Non-enzymatic.
Step 3: (S)-1-Pyrroline-5-carboxylate <=> L-Proline. L-Proline + NAD+ <=> (S)-1-Pyrroline-5-carboxylate + NADH + H+ (R01248, EC 1.5.1.2). Catalysed by pyrroline-5-carboxylate reductase: TL08_02320. Alternatively: L-Proline + NADP+ <=> (S)-1-Pyrroline-5-carboxylate + NADPH + H+ (R01251, EC 1.5.1.2). Catalysed by pyrroline-5-carboxylate reductase: TL08_02320.
Step 4: L-Proline => (S)-1-Pyrroline-5-carboxylate. L-Proline + Quinone <=> (S)-1-Pyrroline-5-carboxylate + Hydroquinone (R01253, EC 1.5.5.2). Catalysed by proline dehydrogenase: TL08_02315.

[Proline biosynthesis, glutamate => proline (module M00015, complete in this genome)]
Step 1: L-Glutamate => L-Glutamyl 5-phosphate. ATP + L-Glutamate <=> ADP + L-Glutamyl 5-phosphate (R00239, EC 2.7.2.11). Catalysed by glutamate 5-kinase: TL08_08195.
Step 2: L-Glutamyl 5-phosphate => L-Glutamate 5-semialdehyde. L-Glutamate 5-semialdehyde + Orthophosphate + NADP+ <=> L-Glutamyl 5-phosphate + NADPH + H+ (R03313, EC 1.2.1.41). Catalysed by glutamate-5-semialdehyde dehydrogenase: TL08_08210.
Step 3: L-Glutamate 5-semialdehyde <=> (S)-1-Pyrroline-5-carboxylate. L-Glutamate 5-semialdehyde <=> (S)-1-Pyrroline-5-carboxylate + H2O (R03314). Non-enzymatic.
Step 4: (S)-1-Pyrroline-5-carboxylate <=> L-Proline. Reaction R01251 (TL08_02320), as in step 3 of module M00972.

[Further reactions]
  S-Adenosyl-L-methionine => S-Adenosylmethioninamine. S-Adenosyl-L-methionine + H+ <=> S-Adenosylmethioninamine + CO2 (R00178, EC 4.1.1.50). Catalysed by S-adenosylmethionine decarboxylase: TL08_26490.
  N4-Acetylaminobutanal => 4-Acetamidobutanoate. N4-Acetylaminobutanal + NAD+ + H2O <=> 4-Acetamidobutanoate + NADH + H+ (R05050, EC 1.2.1.3). Catalysed by aldehyde dehydrogenase (NAD+): TL08_07930, TL08_24300.
  L-Glutamate 5-semialdehyde => L-Glutamate. L-Glutamate 5-semialdehyde + NADP+ + H2O <=> L-Glutamate + NADPH + H+ (R13148, EC 1.2.1.88). Catalysed by 1-pyrroline-5-carboxylate dehydrogenase: TL08_23230.
  L-Arginine => L-Ornithine. L-Arginine + 2 H2O <=> L-Ornithine + CO2 + 2 Ammonia (R13308, EC 3.5.3.27). Catalysed by arginine dihydrolase: TL08_02705.
  N(omega)-Hydroxyarginine => Nitric oxide. 2 N(omega)-Hydroxyarginine + Reduced flavodoxin + 2 Oxygen <=> 2 L-Citrulline + 2 Nitric oxide + Oxidized flavodoxin + 2 H2O (R11713, EC 1.14.14.47). Catalysed by nitric-oxide synthase, bacterial: TL08_17805, TL08_26260.
  4-Guanidinobutanamide => 4-Guanidinobutanoate. 4-Guanidinobutanamide + H2O <=> 4-Guanidinobutanoate + Ammonia (R03180, EC 3.5.1.4). Catalysed by amidase: TL08_14185.
  L-Arginine => N(omega)-Hydroxyarginine. 2 L-Arginine + 2 Reduced flavodoxin + 2 Oxygen <=> 2 N(omega)-Hydroxyarginine + 2 Oxidized flavodoxin + 2 H2O (R11712, EC 1.14.14.47). Catalysed by nitric-oxide synthase, bacterial: TL08_17805, TL08_26260.
  4-Aminobutyraldehyde => 4-Aminobutanoate. 4-Aminobutyraldehyde + NADP+ + H2O <=> 4-Aminobutanoate + NADPH + H+ (R01986, EC 1.2.1.3). Catalysed by aldehyde dehydrogenase (NAD+): TL08_07930, TL08_24300.
  4-Aminobutyraldehyde => 4-Aminobutanoate. 4-Aminobutyraldehyde + NAD+ + H2O <=> 4-Aminobutanoate + NADH + H+ (R02549, EC 1.2.1.3). Catalysed by aldehyde dehydrogenase (NAD+): TL08_07930, TL08_24300.
  Creatinine <=> Creatine. Creatinine + H2O <=> Creatine (R01884, EC 3.5.2.10). Catalysed by creatinine amidohydrolase: TL08_10330.
  L-Glutamate 5-semialdehyde => L-Glutamate. L-Glutamate 5-semialdehyde + NAD+ + H2O <=> L-Glutamate + NADH + H+ (R00245, EC 1.2.1.88). Catalysed by 1-pyrroline-5-carboxylate dehydrogenase: TL08_23230.
  (S)-1-Pyrroline-5-carboxylate => L-Glutamate. (S)-1-Pyrroline-5-carboxylate + NAD+ + 2 H2O <=> L-Glutamate + NADH + H+ (R00707, EC 1.2.1.88). Catalysed by 1-pyrroline-5-carboxylate dehydrogenase: TL08_23230.
  L-1-Pyrroline-3-hydroxy-5-carboxylate => Hydroxyproline. Hydroxyproline + NAD+ <=> L-1-Pyrroline-3-hydroxy-5-carboxylate + NADH + H+ (R03291, EC 1.5.1.2). Catalysed by pyrroline-5-carboxylate reductase: TL08_02320.
  L-1-Pyrroline-3-hydroxy-5-carboxylate => Hydroxyproline. Hydroxyproline + NADP+ <=> L-1-Pyrroline-3-hydroxy-5-carboxylate + NADPH + H+ (R03293, EC 1.5.1.2). Catalysed by pyrroline-5-carboxylate reductase: TL08_02320.
  L-4-Hydroxyglutamate semialdehyde => L-erythro-4-Hydroxyglutamate. L-erythro-4-Hydroxyglutamate + NADH + H+ <=> L-4-Hydroxyglutamate semialdehyde + NAD+ + H2O (R05051, EC 1.2.1.88). Catalysed by 1-pyrroline-5-carboxylate dehydrogenase: TL08_23230.
  L-erythro-4-Hydroxyglutamate => (4R)-4-Hydroxy-2-oxoglutarate. L-erythro-4-Hydroxyglutamate + 2-Oxoglutarate <=> (4R)-4-Hydroxy-2-oxoglutarate + L-Glutamate (R05052, EC 2.6.1.1). Catalysed by aspartate aminotransferase: TL08_02865.
  L-1-Pyrroline-3-hydroxy-5-carboxylate => L-erythro-4-Hydroxyglutamate. L-1-Pyrroline-3-hydroxy-5-carboxylate + NAD+ + 2 H2O <=> L-erythro-4-Hydroxyglutamate + NADH + H+ (R04444, EC 1.2.1.88). Catalysed by 1-pyrroline-5-carboxylate dehydrogenase: TL08_23230.
  L-1-Pyrroline-3-hydroxy-5-carboxylate => L-erythro-4-Hydroxyglutamate. L-1-Pyrroline-3-hydroxy-5-carboxylate + NADP+ + 2 H2O <=> L-erythro-4-Hydroxyglutamate + NADPH + H+ (R04445, EC 1.2.1.88). Catalysed by 1-pyrroline-5-carboxylate dehydrogenase: TL08_23230.
  L-Proline <=> D-Proline (R01255, EC 5.1.1.4). Catalysed by proline racemase: TL08_14750.
  Peptide => L-Proline. Peptide + H2O <=> L-Proline + Peptide (R00135, EC 3.4.11.5). Catalysed by proline iminopeptidase: TL08_10020, TL08_13505.

[Other genes on the map]
  TL08_08465: Flavin containing amine oxidoreductase [K29126; EC 1.4.3.11]

[Modules complete in this genome]
  Proline biosynthesis, glutamate => proline (M00015)
  Proline degradation, proline => glutamate (M00970)
  Proline metabolism (M00972)
